Complex: Predicted complex HMOX1-S100A7A-SERPINB5-STAT3 and others
Organism: Homo sapiens
Complex Portal accession: CPX-19314

Components:
1. HMOX1 (Heme oxygenase 1, UniProt P09601)
2. SERPINB5 (Serpin B5, UniProt P36952)
3. STAT3 (Signal transducer and activator of transcription 3, UniProt P40763)
4. S100A7A (Protein S100-A7A, UniProt Q86SG5)
5. TREX2 (Three prime repair exonuclease 2, UniProt Q9BQ50)

hu.MAP: huMAP3_03864.1
Evidence: machine learning method evidence used in automatic assertion (ECO:0008004)